Organism: Peribacillus simplex. Proteins placed by automatic annotation (unreviewed entries).

Sub-pathway: UMP from uracil
Step 1 of 1: uracil phosphoribosyltransferase (EC 2.4.2.9). Genes: upp (AS888_14950, A0A109MZX1)
  UMP + diphosphate = 5-phospho-alpha-D-ribose 1-diphosphate + uracil [RHEA:13017]

Sub-pathway: UMP from uridine
Step 1 of 1: uridine/cytidine kinase (EC 2.7.1.48). Genes: udk (AS888_00340, A0A109MU98)
  cytidine + ATP = CMP + ADP + H(+) [RHEA:24674]
  uridine + ATP = UMP + ADP + H(+) [RHEA:16825]

Pathway: UMP biosynthesis via salvage pathway (pyrimidine metabolism) in Peribacillus simplex.
